Organism: Chlamydomonas reinhardtii
Source: MapMan bin assignment (PLAZA 5.0)

Genes assigned to this bin (1):
- CHLRE_11g467726v5 (uncharacterized protein)

MapMan bin: Solute transport > carrier-mediated transport > MOP superfamily > lipid-linked oligosaccharide transporter (RFT)
Identifier: 24.2.4.2
Parent bin: Solute transport > carrier-mediated transport > MOP superfamily
